EIF5A hypusination in Ardeotis kori

Class: Protein modification. Proteins placed by automatic annotation (unreviewed entries).

Member: deoxyhypusine monooxygenase (EC 1.14.99.29). Genes: Dohh (ARDKOR_R02764, A0A7K8LMY3)
  [eIF5A protein]-deoxyhypusine + AH2 + O2 = [eIF5A protein]-hypusine + A + H2O [RHEA:14101]
